Organism: Salvia bowleyana
Source: MapMan bin assignment (PLAZA 5.0)

Genes assigned to this bin (1):
- SalBow6G1268

MapMan bin: Cytoskeleton organisation > nuclear dynamics > nuclear envelope to cytoskeleton bridging > actin cytoskeleton connecting factor (SINE)
Identifier: 20.4.1.1
Parent bin: Cytoskeleton organisation > nuclear dynamics > nuclear envelope to cytoskeleton bridging
